CMP-3-deoxy-D-manno-octulosonate biosynthesis in Rhodanobacter spathiphylli B39

Class: Nucleotide-sugar biosynthesis. Proteins placed by automatic annotation (unreviewed entries).

Sub-pathway: CMP-3-deoxy-D-manno-octulosonate from 3-deoxy-D-manno-octulosonate and CTP
Step 1 of 1: 3-deoxy-manno-octulosonate cytidylyltransferase (EC 2.7.7.38). Genes: kdsB (UU7_12828, I4VWP4)
  3-deoxy-alpha-D-manno-oct-2-ulosonate + CTP = CMP-3-deoxy-beta-D-manno-octulosonate + diphosphate [RHEA:23448]
